Pathway: Lipoic acid metabolism - Cornus florida (flowering dogwood)
KEGG pathway cflo00785
Organism: Cornus florida (flowering dogwood) (Eukaryotes > Plants > Eudicots > Dogwood family)
The steps and any description are KEGG's general ones. This genome's genes are matched to them by orthology.
Only part of this genome's gene assignments is listed here.
Class: Metabolism > Metabolism of cofactors and vitamins

Reactions:
  Octanoyl-[acp] => [Glycine cleavage system H]-N6-octanoyl-L-lysine. Octanoyl-[acp] + Glycine cleavage system H <=> [Glycine cleavage system H]-N6-octanoyl-L-lysine + Acyl-carrier protein (R12428, EC 2.3.1.181). Catalysed by lipoyl(octanoyl) transferase 2: 132311311.
  [Protein]-S8-aminomethyldihydrolipoyllysine + Tetrahydrofolate <=> Dihydrolipoylprotein + 5,10-Methylenetetrahydrofolate + Ammonia (R04125, EC 2.1.2.10). Catalysed by glycine cleavage system T protein (aminomethyltransferase): 132308370.
  [Dihydrolipoyllysine-residue succinyltransferase] S-glutaryldihydrolipoyllysine => Enzyme N6-(dihydrolipoyl)lysine + Glutaryl-CoA. Glutaryl-CoA + Enzyme N6-(dihydrolipoyl)lysine <=> CoA + [Dihydrolipoyllysine-residue succinyltransferase] S-glutaryldihydrolipoyllysine (R02571, EC 2.3.1.61). Catalysed by 2-oxoglutarate dehydrogenase E2 component (dihydrolipoamide succinyltransferase): 132267226, 132308386.
  [Dihydrolipoyllysine-residue succinyltransferase] S-succinyldihydrolipoyllysine => Succinyl-CoA + Enzyme N6-(dihydrolipoyl)lysine. Succinyl-CoA + Enzyme N6-(dihydrolipoyl)lysine <=> CoA + [Dihydrolipoyllysine-residue succinyltransferase] S-succinyldihydrolipoyllysine (R02570, EC 2.3.1.61). Catalysed by 2-oxoglutarate dehydrogenase E2 component (dihydrolipoamide succinyltransferase): 132267226, 132308386.

Modules complete in this genome:
  Lipoic acid biosynthesis, eukaryotes, octanoyl-ACP => dihydrolipoyl-H (M00882)
